A KEGG organism pathway
Organism: Halomicronema hongdechloris (Prokaryotes > Bacteria > Cyanobacteriota > Halomicronema)
Genes are placed on KEGG's reference pathway by orthology. The organism may not use every step.
Only part of this genome's gene assignments is listed here.

Reactions:
* D-Tagatose 6-phosphate <=> D-Tagatose 1,6-bisphosphate. D-Tagatose 6-phosphate + ATP <=> D-Tagatose 1,6-bisphosphate + ADP (R03236, EC 2.7.1.11). Catalysed by ATP-dependent phosphofructokinase / diphosphate-dependent phosphofructokinase: pfkA1 (XM38_015950).
* alpha-D-Glucose <=> alpha-D-Glucose 6-phosphate. ATP + alpha-D-Glucose <=> ADP + alpha-D-Glucose 6-phosphate (R01786, EC 2.7.1.2). Catalysed by glucokinase: glk (XM38_044700); glucokinase: glkA (XM38_007680).
* Sucrose => D-Glucose + D-Fructose. Sucrose + H2O <=> D-Fructose + D-Glucose (R00801, EC 3.2.1.20). Catalysed by alpha-glucosidase: XM38_014170.

The pathway described above: Galactose metabolism - Halomicronema hongdechloris
KEGG pathway hhg00052
Class: Metabolism > Carbohydrate metabolism
